L-tryptophan biosynthesis in Wolinella succinogenes DSM 1740

Class: Amino-acid biosynthesis. Proteins placed by automatic annotation (unreviewed entries).

Sub-pathway: L-tryptophan from chorismate
Step 2 of 5: anthranilate phosphoribosyltransferase (EC 2.4.2.18). Genes: trpD (WS2097, Q7M7T4)
  N-(5-phospho-beta-D-ribosyl)anthranilate + diphosphate = 5-phospho-alpha-D-ribose 1-diphosphate + anthranilate [RHEA:11768]
Step 3 of 5: phosphoribosylanthranilate isomerase (EC 5.3.1.24). Genes: TRPF (WS0220, Q7MAI7)
  N-(5-phospho-beta-D-ribosyl)anthranilate = 1-(2-carboxyphenylamino)-1-deoxy-D-ribulose 5-phosphate [RHEA:21540]
